Glutathione metabolism in Hymenobacter chitinivorans DSM 11115

Class: Sulfur metabolism. Proteins placed by automatic annotation (unreviewed entries).

Member: glutathione gamma-glutamate hydrolase (EC 3.4.19.13); gamma-glutamyltransferase (EC 2.3.2.2). Genes: CLV45_4774 (A0A2M9AQV3)
  glutathione + H2O = L-cysteinylglycine + L-glutamate [RHEA:28807]
  an N-terminal (5-L-glutamyl)-[peptide] + an alpha-amino acid = 5-L-glutamyl amino acid + an N-terminal L-alpha-aminoacyl-[peptide] [RHEA:23904]
  an S-substituted glutathione + H2O = an S-substituted L-cysteinylglycine + L-glutamate [RHEA:59468]
